L-proline biosynthesis in Desulfurivibrio alkaliphilus AHT 2

Class: Amino-acid biosynthesis. Proteins placed by automatic annotation (unreviewed entries).

Sub-pathway: L-glutamate 5-semialdehyde from L-glutamate
Step 1 of 2: glutamate 5-kinase (EC 2.7.2.11). Genes: proB (DaAHT2_1156, D6Z2S9)
  L-glutamate + ATP = L-glutamyl 5-phosphate + ADP [RHEA:14877]
Step 2 of 2: glutamate-5-semialdehyde dehydrogenase (EC 1.2.1.41). Genes: proA (DaAHT2_1155, D6Z2S8)
  L-glutamate 5-semialdehyde + phosphate + NADP(+) = L-glutamyl 5-phosphate + NADPH + H(+) [RHEA:19541]

Sub-pathway: L-proline from L-glutamate 5-semialdehyde
Step 1 of 1: pyrroline-5-carboxylate reductase (EC 1.5.1.2). Genes: proC (DaAHT2_1074, D6Z2J7)
  L-proline + NADP(+) = (S)-1-pyrroline-5-carboxylate + NADPH + 2 H(+) [RHEA:14109]
  L-proline + NAD(+) = (S)-1-pyrroline-5-carboxylate + NADH + 2 H(+) [RHEA:14105]
